EMBL GEMs Bacillus beveridgei MLTeJB: Anaplerotic Reactions
Organism: Bacillus beveridgei MLTeJB
8 reactions and 8 genes.
The model file names no subsystems; reactions are grouped by the subsystem or pathway that their identifiers have in BiGG, VMH, KEGG or MetaCyc, so a group may be only a fragment of its pathway.

reaction | equation | compartment | EC | gene rule | PMID
Isocitrate lyase | Isocitrate -> Glyoxylate + Succinate | cytosol | 4.1.3.1 | WP_069365343.1 | -
Malate synthase | Acetyl-CoA + Glyoxylate + H2O -> CoA + H+ + L-Malate | cytosol | 2.3.3.9 | WP_069365344.1 | -
Malic enzyme (NAD) | L-Malate + NAD+ -> CO2 + NADH + Pyruvate | cytosol | 1.1.1.39 | WP_069364362.1 | -
Malic enzyme (NADP) | L-Malate + NADP+ -> CO2 + NADPH + Pyruvate | cytosol | 1.1.1.40 | WP_069364362.1 | -
Inorganic diphosphatase | H2O + Diphosphate -> H+ + 2 Phosphate | cytosol | 3.6.1.1 | WP_069364358.1 or WP_069366085.1 or WP_084007259.1 | -
Inorganic triphosphatase | H2O + Inorganic triphosphate -> H+ + Phosphate + Diphosphate | cytosol | 3.6.1.25 | WP_084007259.1 | -
Phosphoenolpyruvate carboxylase | CO2 + H2O + Phosphoenolpyruvate -> H+ + Oxaloacetate + Phosphate | cytosol | 4.1.1.31 | WP_069364013.1 | -
Phosphoenolpyruvate carboxykinase | ATP + Oxaloacetate -> ADP + CO2 + Phosphoenolpyruvate | cytosol | 4.1.1.49 | WP_069364220.1 | -

Genes: WP_069365343.1, WP_069365344.1, WP_069364362.1, WP_069364358.1, WP_069366085.1, WP_084007259.1, WP_069364013.1, WP_069364220.1